Alanine, aspartate and glutamate metabolism in Brettanomyces bruxellensis
Subsystem of ecModel_batch_curated (Yeast-Species-GEMs, ec_Dekkera_bruxellensis_GEM), a genome-scale metabolic model of Brettanomyces bruxellensis. It holds 42 reactions and 23 genes.

1. adenylosuccinate lyase (AICAR), EC 4.3.2.2
   5'-phosphoribosyl-4-(N-succinocarboxamide)-5-aminoimidazole → AICAR + fumarate  (cytoplasm)
   Genes: Dekkera_bruxellensis@Seq_4651

2. adenylosuccinate lyase (reversible), EC 4.3.2.2
   AMP + fumarate → adenylo-succinate  (cytoplasm)
   Genes: Dekkera_bruxellensis@Seq_4651

3. adenylosuccinate lyase, EC 4.3.2.2
   adenylo-succinate → AMP + fumarate  (cytoplasm)
   Genes: Dekkera_bruxellensis@Seq_4651

4. argininosuccinate lyase (reversible), EC 4.3.2.1
   fumarate + L-arginine → (N(omega)-L-arginino)succinic acid  (cytoplasm)
   Genes: ARG4

5. argininosuccinate lyase, EC 4.3.2.1
   (N(omega)-L-arginino)succinic acid → fumarate + L-arginine  (cytoplasm)
   Genes: ARG4

6. argininosuccinate synthase (reversible), EC 6.3.4.5
   (N(omega)-L-arginino)succinic acid + AMP + diphosphate + H+ → ATP + L-aspartate + L-citrulline  (cytoplasm)
   Genes: A0A3F2Y6D1_DEKBR

7. argininosuccinate synthase, EC 6.3.4.5
   ATP + L-aspartate + L-citrulline → (N(omega)-L-arginino)succinic acid + AMP + diphosphate + H+  (cytoplasm)
   Genes: A0A3F2Y6D1_DEKBR

8. asparagine synthase (glutamine-hydrolysing), EC 6.3.5.4
   ATP + H2O + L-aspartate + L-glutamine → AMP + diphosphate + H+ + L-asparagine + L-glutamate  (cytoplasm)
   Genes: A0A3F2Y0U6_DEKBR

9. glutamate dehydrogenase (NAD), EC 1.4.1.2
   H2O + L-glutamate + NAD → 2-oxoglutarate + ammonium + H+ + NADH  (cytoplasm)
   Genes: A0A3F2Y336_DEKBR

10. 4-aminobutyrate transaminase, EC 2.6.1.19
   2-oxoglutarate + gamma-aminobutyrate → L-glutamate + succinic semialdehyde  (cytoplasm)
   Genes: Dekkera_bruxellensis@Seq_1469 or A0A3F2XZP9_DEKBR

11. glutamate decarboxylase (No1)
   H+ + L-glutamate + 4.6874e-06 prot_A0A3F2Y8I8 → CO2 + gamma-aminobutyrate  (cytoplasm)
   Genes: A0A3F2Y8I8_DEKBR

12. glutamine synthetase (No1)
   ammonium + ATP + L-glutamate + 5.2709e-06 prot_A0A3F2Y5F6 → ADP + H+ + L-glutamine + phosphate  (cytoplasm)
   Genes: A0A3F2Y5F6_DEKBR

13. carbamoyl-phosphate synthase (glutamine-hydrolysing), EC 2.1.3.2, 6.3.5.5
   2 ATP + bicarbonate + H2O + L-glutamine → 2 ADP + carbamoyl phosphate + 2 H+ + L-glutamate + phosphate  (cytoplasm)
   Genes: (A0A3F2Y751_DEKBR and A0A3F2Y4V0_DEKBR) or (A0A3F2Y0Z6_DEKBR and A0A3F2Y4V0_DEKBR)

14. aspartate carbamoyltransferase, EC 2.1.3.2, 6.3.5.5
   carbamoyl phosphate + L-aspartate → H+ + N-carbamoyl-L-aspartate + phosphate  (cytoplasm)
   Genes: A0A3F2Y751_DEKBR or A0A3F2Y0Z6_DEKBR

15. aspartate transaminase (reversible) (arm)
   L-glutamate + oxaloacetate → pmet_r_0216_REV  (cytoplasm)
   Genes: A0A3F2Y338_DEKBR or A0A3F2XY64_DEKBR

16. aspartate transaminase (reversible) (No1)
   4.1459e-07 prot_A0A3F2Y338 + pmet_r_0216_REV → 2-oxoglutarate + L-aspartate  (cytoplasm)
   Genes: A0A3F2Y338_DEKBR

17. glutamate dehydrogenase (NADP), EC 1.4.1.4
   2-oxoglutarate + ammonium + H+ + NADPH → H2O + L-glutamate + NADP(+)  (cytoplasm)
   Genes: A0A3F2Y202_DEKBR

18. succinate-semialdehyde dehydrogenase (NADP) (No1)
   H2O + NADP(+) + succinic semialdehyde + 1.2291e-05 prot_A0A3F2Y924 → 2 H+ + NADPH + succinate  (cytoplasm)
   Genes: A0A3F2Y924_DEKBR

19. glutamate synthase (NADH2), EC 1.4.1.14
   2-oxoglutarate + H+ + L-glutamine + NADH → 2 L-glutamate + NAD  (cytoplasm)
   Genes: A0A3F2Y2L1_DEKBR

20. aspartate transaminase (arm)
   2-oxoglutarate + L-aspartate → pmet_r_0216  (cytoplasm)
   Genes: A0A3F2Y338_DEKBR or A0A3F2XY64_DEKBR

21. aspartate transaminase (No1)
   pmet_r_0216 + 5.2411e-07 prot_A0A3F2Y338 → L-glutamate + oxaloacetate  (cytoplasm)
   Genes: A0A3F2Y338_DEKBR

22. aspartate transaminase (No2)
   pmet_r_0216 + 5.2411e-07 prot_A0A3F2XY64 → L-glutamate + oxaloacetate  (cytoplasm)
   Genes: A0A3F2XY64_DEKBR

23. L-erythro-4-hydroxyglutamate:2-oxoglutarate aminotransferase (No1)
   2-oxoglutarate + erythro-4-hydroxy-L-glutamic acid + 8.6266e-07 prot_A0A3F2Y338 → 4-hydroxy-2-oxoglutarate + L-glutamate  (cytoplasm)
   Genes: A0A3F2Y338_DEKBR

24. adenylosuccinate synthase (No1)
   GTP + IMP + L-aspartate + 5.0505e-05 prot_A0A3F2Y5R6 → adenylo-succinate + GDP + 2 H+ + phosphate  (cytoplasm)
   Genes: A0A3F2Y5R6_DEKBR

25. aspartate transaminase (reversible) (No2)
   4.1459e-07 prot_A0A3F2XY64 + pmet_r_0216_REV → 2-oxoglutarate + L-aspartate  (cytoplasm)
   Genes: A0A3F2XY64_DEKBR

26. glutamine-fructose-6-phosphate transaminase, EC 2.6.1.16
   D-fructose 6-phosphate + L-glutamine → alpha-D-glucosamine 6-phosphate + L-glutamate  (cytoplasm)
   Genes: A0A3F2Y249_DEKBR

27. phosphoribosylpyrophosphate amidotransferase (No1)
   H2O + L-glutamine + PRPP + 1.3355e-07 prot_A0A3F2Y857 → 5-phosphoribosylamine + diphosphate + L-glutamate  (cytoplasm)
   Genes: A0A3F2Y857_DEKBR

28. alanine glyoxylate aminotransferase, EC 2.6.1.44
   glyoxylate + L-alanine → L-glycine + pyruvate  (cytoplasm)
   Genes: A0A3F2Y1U9_DEKBR

29. L-alanine transaminase, EC 2.6.1.2
   2-oxoglutarate + L-alanine → L-glutamate + pyruvate  (mitochondrion)
   Genes: A0A3F2Y8C3_DEKBR

30. L-alanine transaminase (reversible), EC 2.6.1.2
   L-glutamate + pyruvate → 2-oxoglutarate + L-alanine  (mitochondrion)
   Genes: A0A3F2Y8C3_DEKBR

31. L-erythro-4-hydroxyglutamate:2-oxoglutarate aminotransferase (No1)
   2-oxoglutarate [mitochondrion] + erythro-4-hydroxy-L-glutamic acid [mitochondrion] + 8.6266e-07 prot_A0A3F2XY64 [cytoplasm] → 4-hydroxy-2-oxoglutarate [mitochondrion] + L-glutamate [mitochondrion]
   Genes: A0A3F2XY64_DEKBR

32. aspartate transaminase (No1)
   L-glutamate [mitochondrion] + oxaloacetate [mitochondrion] + 4.1459e-07 prot_A0A3F2XY64 [cytoplasm] → 2-oxoglutarate [mitochondrion] + L-aspartate [mitochondrion]
   Genes: A0A3F2XY64_DEKBR

33. 1-pyrroline-5-carboxylate dehydrogenase (reversible) (No1)
   H+ [mitochondrion] + L-glutamate [mitochondrion] + NADH [mitochondrion] + 1.1111e-05 prot_A0A3F2Y913 [cytoplasm] → 1-pyrroline-5-carboxylate [mitochondrion] + 2 H2O [mitochondrion] + NAD [mitochondrion]
   Genes: A0A3F2Y913_DEKBR

34. 1-pyrroline-5-carboxylate dehydrogenase (No1)
   1-pyrroline-5-carboxylate [mitochondrion] + 2 H2O [mitochondrion] + NAD [mitochondrion] + 1.1111e-05 prot_A0A3F2Y913 [cytoplasm] → H+ [mitochondrion] + L-glutamate [mitochondrion] + NADH [mitochondrion]
   Genes: A0A3F2Y913_DEKBR

35. aspartate transaminase (No1)
   2-oxoglutarate [peroxisome] + L-aspartate [peroxisome] + 5.2411e-07 prot_A0A3F2Y338 [cytoplasm] → L-glutamate [peroxisome] + oxaloacetate [peroxisome]
   Genes: A0A3F2Y338_DEKBR

36. tyrosine transaminase (No1)
   3-(4-hydroxyphenyl)pyruvate [peroxisome] + L-glutamate [peroxisome] + 4.1459e-07 prot_A0A3F2Y338 [cytoplasm] → 2-oxoglutarate [peroxisome] + L-tyrosine [peroxisome]
   Genes: A0A3F2Y338_DEKBR

37. L-erythro-4-hydroxyglutamate:2-oxoglutarate aminotransferase (No1)
   2-oxoglutarate [peroxisome] + erythro-4-hydroxy-L-glutamic acid [peroxisome] + 8.6266e-07 prot_A0A3F2Y338 [cytoplasm] → 4-hydroxy-2-oxoglutarate [peroxisome] + L-glutamate [peroxisome]
   Genes: A0A3F2Y338_DEKBR

38. aspartate transaminase (reversible) (No1)
   L-glutamate [peroxisome] + oxaloacetate [peroxisome] + 4.1459e-07 prot_A0A3F2Y338 [cytoplasm] → 2-oxoglutarate [peroxisome] + L-aspartate [peroxisome]
   Genes: A0A3F2Y338_DEKBR

39. L-1-pyrroline-3-hydroxy-5-carboxylate dehydrogenase (No1)
   1-pyrroline-3-hydroxy-5-carboxylic acid [mitochondrion] + 2 H2O [mitochondrion] + NAD [mitochondrion] + 1.1111e-05 prot_A0A3F2Y913 [cytoplasm] → erythro-4-hydroxy-L-glutamic acid [mitochondrion] + H+ [mitochondrion] + NADH [mitochondrion]
   Genes: A0A3F2Y913_DEKBR

40. L-1-pyrroline-3-hydroxy-5-carboxylate dehydrogenase (reversible) (No1)
   erythro-4-hydroxy-L-glutamic acid [mitochondrion] + H+ [mitochondrion] + NADH [mitochondrion] + 1.1111e-05 prot_A0A3F2Y913 [cytoplasm] → 1-pyrroline-3-hydroxy-5-carboxylic acid [mitochondrion] + 2 H2O [mitochondrion] + NAD [mitochondrion]
   Genes: A0A3F2Y913_DEKBR

41. L-4-hydroxyglutamate semialdehyde dehydrogenase (reversible) (No1)
   erythro-4-hydroxy-L-glutamic acid [mitochondrion] + 2 H+ [mitochondrion] + NADH [mitochondrion] + 1.1111e-05 prot_A0A3F2Y913 [cytoplasm] → H2O [mitochondrion] + L-4-hydroxyglutamic semialdehyde [mitochondrion] + NAD [mitochondrion]
   Genes: A0A3F2Y913_DEKBR

42. L-4-hydroxyglutamate semialdehyde dehydrogenase (No1)
   H2O [mitochondrion] + L-4-hydroxyglutamic semialdehyde [mitochondrion] + NAD [mitochondrion] + 1.1111e-05 prot_A0A3F2Y913 [cytoplasm] → erythro-4-hydroxy-L-glutamic acid [mitochondrion] + 2 H+ [mitochondrion] + NADH [mitochondrion]
   Genes: A0A3F2Y913_DEKBR